Predicted complex TSHZ1-TSHZ2
Organism: Homo sapiens
Complex Portal accession: CPX-19136

Components:
- TSHZ1 (Teashirt homolog 1, UniProt Q6ZSZ6)
- TSHZ2 (Teashirt homolog 2, UniProt Q9NRE2)

hu.MAP: huMAP3_05332.1
Evidence: machine learning method evidence used in automatic assertion (ECO:0008004)